# Sphingolipid metabolism - Oceaniradius stylonematis
KEGG pathway ost00600
Organism: Oceaniradius stylonematis (Prokaryotes > Bacteria > Alphaproteobacteria > Oceaniradius)
Derived from the reference map by orthology, which does not show that the pathway is active here.
Class: Metabolism > Lipid metabolism

Reactions:
* Digalactosylceramide => Galactosylceramide. Digalactosylceramide + H2O <=> Galactosylceramide + D-Galactose (R04019, EC 3.2.1.22). Catalysed by alpha-galactosidase: ABWH87_02035.
* alpha-D-Galactosyl-(1->4)-beta-D-galactosyl-(1->4)-beta-D-glucosyl-(1<->1)-ceramide => Lactosylceramide. alpha-D-Galactosyl-(1->4)-beta-D-galactosyl-(1->4)-beta-D-glucosyl-(1<->1)-ceramide + H2O <=> D-Galactose + Lactosylceramide (R03618, EC 3.2.1.22). Catalysed by alpha-galactosidase: ABWH87_02035.
